Organism: Parageobacillus galactosidasius. Proteins placed by automatic annotation (unreviewed entries).

Sub-pathway: 4-methyl-5-(2-phosphoethyl)-thiazole from 5-(2-hydroxyethyl)-4-methylthiazole
Step 1 of 1: hydroxyethylthiazole kinase (EC 2.7.1.50). Genes: thiM (B9L23_12255, A0A226QJ60)
  5-(2-hydroxyethyl)-4-methylthiazole + ATP = 4-methyl-5-(2-phosphooxyethyl)-thiazole + ADP + H(+) [RHEA:24212]

Sub-pathway: thiamine phosphate from 4-amino-2-methyl-5-diphosphomethylpyrimidine and 4-methyl-5-(2-phosphoethyl)-thiazole
Step 1 of 1: thiamine phosphate synthase (EC 2.5.1.3). Genes: thiE (B9L23_12245, A0A226QHE5)
  4-methyl-5-(2-phosphooxyethyl)-thiazole + 4-amino-2-methyl-5-(diphosphooxymethyl)pyrimidine + H(+) = thiamine phosphate + diphosphate [RHEA:22328]
  2-(2-carboxy-4-methylthiazol-5-yl)ethyl phosphate + 4-amino-2-methyl-5-(diphosphooxymethyl)pyrimidine + 2 H(+) = thiamine phosphate + CO2 + diphosphate [RHEA:47848]
  2-[(2R,5Z)-2-carboxy-4-methylthiazol-5(2H)-ylidene]ethyl phosphate + 4-amino-2-methyl-5-(diphosphooxymethyl)pyrimidine + 2 H(+) = thiamine phosphate + CO2 + diphosphate [RHEA:47844]

Not placed at a step:
Member: glycine oxidase (EC 1.4.3.19). Genes: B9L23_03660 (A0A226QN88)
  glycine + O2 + H2O = glyoxylate + H2O2 + NH4(+) [RHEA:11532]
Member: tRNA uracil 4-sulfurtransferase (EC 2.8.1.4). Genes: thiI (B9L23_16195, A0A226QK02)
  [ThiI sulfur-carrier protein]-S-sulfanyl-L-cysteine + a uridine in tRNA + 2 reduced [2Fe-2S]-[ferredoxin] + ATP + H(+) = [ThiI sulfur-carrier protein]-L-cysteine + a 4-thiouridine in tRNA + 2 oxidized [2Fe-2S]-[ferredoxin] + AMP + diphosphate [RHEA:24176]
  [ThiS sulfur-carrier protein]-C-terminal Gly-Gly-AMP + S-sulfanyl-L-cysteinyl-[cysteine desulfurase] + AH2 = [ThiS sulfur-carrier protein]-C-terminal-Gly-aminoethanethioate + L-cysteinyl-[cysteine desulfurase] + A + AMP + 2 H(+) [RHEA:43340]
Member: phosphomethylpyrimidine synthase (EC 4.1.99.17). Genes: thiC (B9L23_01130, A0A226QNP6)
  5-amino-1-(5-phospho-beta-D-ribosyl)imidazole + S-adenosyl-L-methionine = 4-amino-2-methyl-5-(phosphooxymethyl)pyrimidine + CO + 5'-deoxyadenosine + formate + L-methionine + 3 H(+) [RHEA:24840]
Member: thiazole synthase (EC 2.8.1.10). Genes: thiG (B9L23_03670, A0A226QNS7)
  [ThiS sulfur-carrier protein]-C-terminal-Gly-aminoethanethioate + 2-iminoacetate + 1-deoxy-D-xylulose 5-phosphate = [ThiS sulfur-carrier protein]-C-terminal Gly-Gly + 2-[(2R,5Z)-2-carboxy-4-methylthiazol-5(2H)-ylidene]ethyl phosphate + 2 H2O + H(+) [RHEA:26297]
Member: aminopyrimidine aminohydrolase (EC 3.5.99.2). Genes: B9L23_03635 (A0A226QQ03)
  4-amino-5-aminomethyl-2-methylpyrimidine + H2O = 4-amino-5-hydroxymethyl-2-methylpyrimidine + NH4(+) [RHEA:31799]
  thiamine + H2O = 5-(2-hydroxyethyl)-4-methylthiazole + 4-amino-5-hydroxymethyl-2-methylpyrimidine + H(+) [RHEA:17509]

Pathway: thiamine diphosphate biosynthesis (cofactor biosynthesis) in Parageobacillus galactosidasius.
